MapMan bin: Protein translocation > nucleus > nucleocytoplasmic transport > Ran-activating protein (Ran-GAP)
Species: Chlamydomonas reinhardtii
Database: MapMan bin assignment (PLAZA 5.0)
Identifier: 23.5.1.4
Parent bin: Protein translocation > nucleus > nucleocytoplasmic transport

Genes assigned to this bin (1):
- CHLRE_11g479250v5 (uncharacterized protein)
